pyrimidine deoxyribonucleotide phosphorylation

Organism: Anacardium occidentale
Source: CashewCyc enzyme list, placed on PMN pathways by enzyme name (computationally predicted pathway/genome database)

Identifier: PWY-7197
Pathway class: Metabolic Clusters; Pyrimidine Nucleotide Salvage
Part of: superpathway of pyrimidine deoxyribonucleoside salvage
Evidence in the reference record: experimental

Summary (from the reference record of this pathway):
General Background Deoxyribonucleotides are synthesised de novo at the diphosphate level through reduction of the 2’-hydroxyl group of the corresponding ribonucleotides (see pyrimidine deoxyribonucleotides de novo biosynthesis I). This reduction is mediated by the key enzyme ribonucleoside-diphosphate reductase. The de novo synthesis of ribonucleotides is very expensive, and organisms have adapted to salvage potential precursors from their environment. Since nucleotides can not be imported into the cell due to the negative charge of the phosphate groups, salvage is limited to free bases and nucleosides. Salvage is very important for many types of organisms and cells. It has been shown that in quiescent or terminally differentiated mammalian cells, resting in the G0 phase, ribonucleotide reductase is not produced due to a block during transcription and the cells rely on salvage for deoxyribonucleotides for DNA repair [PMID 3044582, 1696835]. Similarly, the salvage pathway is the sole provider of deoxyribonucleotides to be used in DNA repair or mitochondrial DNA replication in G1 cells. Studies with the plant Arabidopsis thaliana showed that uracil salvage is necessary for early development [PMID 19563437] and that uridine salvage plays a crucial role in photoassimilate allocation and partioning [PMID 21828290]. The deoxyribonucleosides enter through the cell membrane by facilitated diffusion via a low affinity, high capacity, non-concentrative nucleoside carrier protein with a wide specificity, possessed by almost all animal cells [PMID 3048401]. The next step in the salvage pathway is the phosphorylation of the nucleosides to monophosphates. Once phosphorylation occurs, the nucleotides are trapped intracellularly due to their negative charge. About This Pathway As shown in the pathway pyrimidine deoxyribonucleosides salvage, the deoxyribonucleosides are imported into the cell and phosphorylated by deoxyribonucleoside kinases at the 5' position. The monophosphates are then phosphorylated further to form the triphosphates that are required for DNA synthesis, as described in this pathway. dTMP is phosphorylated to the diphosphate form by a specific dTMP kinase (EC 2.7.4.9), while dCMP is phosphorylated in eukaryotes by the bifunctional UMP/CMP kinase (EC 2.7.4.14) and in prokaryotes by a dedicated (d)CMP kinase (EC 2.7.4.25). Both diphosphates, dUDP and dCDP, are phosphorylated to the triphosphate forms by the broad-substrate range nucleoside-diphosphate kinase (EC 2.7.4.6).

Reactions in order:
1. ATP + dCMP => ADP + dCDP (EC 2.7.4.25, 2.7.4.14, 2.7.4.13; RXN-7913)
   enzyme: dCMP kinase, encoded by Anaoc.0002s2300, Anaoc.0006s2027, Anaoc.0010s1555
2. ATP + dCDP => ADP + dCTP (EC 2.7.4.6; DCDPKIN-RXN)
   no enzyme is linked to this step in the database
3. ATP + dTMP => ADP + dTDP (EC 2.7.4.12, 2.7.4.13, 2.7.4.9; DTMPKI-RXN)
   enzyme: dTMP kinase, encoded by Anaoc.0014s0850, Anaoc.0006s0456, Anaoc.0674s0010
4. ATP + dTDP => ADP + dTTP (EC 2.7.4.6; DTDPKIN-RXN)
   no enzyme is linked to this step in the database

Genes (6): Anaoc.0002s2300, Anaoc.0006s2027, Anaoc.0010s1555, Anaoc.0014s0850, Anaoc.0006s0456, Anaoc.0674s0010
